# A0A8I6A6G4
Organism: Rattus norvegicus (translated from human by orthology)
Identifier: A0A8I6A6G4

Regulation collected from pathway and interaction resources:
- Gtf2h3 activates A0A8I6A6G4 [BioGRID, DIP, HINT, IntAct, NetPath, Wang; PMID 15790571, 8652557, 12080057, 21157430, 26340423, 27193682, 28902838, 28977422, 30860024, 31110295, 31253769, 33166411, 33707221, 33795473, 33902107, 33958484, 33961781, 36201575, 37076618, 37148879, 38127763, 25416956, 10734072]
- Ercc2 activates A0A8I6A6G4 [BioGRID, DIP, HINT, HPRD, IntAct, NetPath, SPIKE, Wang; PMID 12820975, 8652557, 19934020, 26340423, 27193682, 28902838, 30860024, 31110295, 31253769, 33166411, 33707221, 33795473, 33902107, 33958484, 36201575, 37076618, 37148879, 38127763, 9771713, 10734072, 16189514]
- Gtf2h1 activates A0A8I6A6G4 [DIP, HINT, HPRD, IntAct, Lit-BM-17, NetPath, Wang; PMID 8652557, 19934020, 26340423, 28977422, 30860024, 31110295, 33166411, 33707221, 33795473, 33902107, 33958484, 33961781, 36201575, 37076618, 37148879, 38127763, 9130708, 21988832, 11062469, 8194529, 10734072]
- Cdk7 acts on A0A8I6A6G4 [HINT, HPRD, NetPath, PhosphoPoint; PMID 19934020, 28977422, 29568061, 9130708, 10734072]
- A0A096MKI6 activates A0A8I6A6G4 [DIP, HINT, Wang; PMID 8652557, 33961781]
- Signalling regulators without a cited paper, each activates A0A8I6A6G4: A6HNB7, Ctdp1, Xpa [Wang]
- Signalling regulators without a cited paper, each inhibits A0A8I6A6G4: Max, Myc [Wang]
- E2f4 regulates transcription of A0A8I6A6G4 [HTRIdb; PMID 17531812]
- Myc (Myc proto-oncogene protein) represses transcription of A0A8I6A6G4 [DoRothEA-A, HTRI, HTRIdb, RegNetwork, TFactS, TRED, DoRothEA confidence A; PMID 12747840]
- Binding partners, no direction known: A6IR94 [HINT, Wang; PMID 25492609, 31110295]; A6KP01 [DIP, HINT, HPRD, IntAct; PMID 16669699, 19172752, 26496610, 33961781, 15220921]; Mnat1 [HINT, NetPath; PMID 26340423, 33961781, 10734072]